XMP biosynthesis via salvage pathway in Lentilactobacillus kosonis

Class: Purine metabolism. Proteins placed by automatic annotation (unreviewed entries).

Sub-pathway: XMP from xanthine
Step 1 of 1: xanthine phosphoribosyltransferase (EC 2.4.2.22). Genes: xpt (NBRC111893_1382, A0A401FLP8)
  XMP + diphosphate = xanthine + 5-phospho-alpha-D-ribose 1-diphosphate [RHEA:10800]
